# Galactose metabolism - Pandoraea sp. NE5
KEGG pathway pann00052
Organism: Pandoraea sp. NE5 (Prokaryotes > Bacteria > Betaproteobacteria > Pandoraea)
Genes are placed on KEGG's reference pathway by orthology. The organism may not use every step.
Class: Metabolism > Carbohydrate metabolism

[Galactose degradation, Leloir pathway, galactose => alpha-D-glucose-1P (module M00632, partly present)]
1. D-Galactose <=> alpha-D-Galactose (R10619, EC 5.1.3.3). Catalysed by aldose 1-epimerase: PanNE5_20120.
2. alpha-D-Galactose => alpha-D-Galactose 1-phosphate. Reaction R01092. No gene is listed for this step.
3. alpha-D-Galactose 1-phosphate + UDP-glucose <=> UDP-alpha-D-galactose + D-Glucose 1-phosphate. Reaction R00955. No gene is listed for this step.
4. UDP-alpha-D-galactose <=> UDP-glucose. UDP-glucose <=> UDP-alpha-D-galactose (R00291, EC 5.1.3.2). Catalysed by UDP-glucose 4-epimerase: PanNE5_01110.

[Further reactions]
- alpha-D-Glucose <=> alpha-D-Glucose 6-phosphate. ATP + alpha-D-Glucose <=> ADP + alpha-D-Glucose 6-phosphate (R01786, EC 2.7.1.2). Catalysed by glucokinase: glk (PanNE5_03970).
- D-Glucose 1-phosphate <=> UDP-glucose. UTP + D-Glucose 1-phosphate <=> Diphosphate + UDP-glucose (R00289, EC 2.7.7.9). Catalysed by UTP--glucose-1-phosphate uridylyltransferase: galU (PanNE5_30120).
- D-Glucose 1-phosphate <=> alpha-D-Glucose 6-phosphate (R00959, EC 5.4.2.2). Catalysed by phosphomannomutase / phosphoglucomutase: pgm (PanNE5_21360).
